Gut microbiome atlas model msp_0849: Sphingolipid metabolism
Organism: unclassified Alistipes (metagenomic species pangenome msp_0849)
6 reactions.
The model file names no subsystems; reactions are grouped by the subsystem or pathway that their identifiers have in BiGG, VMH, KEGG or MetaCyc, so a group may be only a fragment of its pathway.

reaction | equation | compartment | EC | gene rule | PMID
beta-D-Galactosyl-1,4-beta-D-glucosylceramide galactohydrolase | H2O + LacCer → beta D-Galactose + Glucocerebroside | cytosol | 3.2.1.23 | - | -
D-Glucosyl-N-acylsphingosine glucohydrolase | H2O + Glucocerebroside → D-Glucose + Ceramide | cytosol | 3.2.1.45 | - | -
Acylneuraminyl hydrolase | H2O + GM4 → Neu5Ac + Cerebroside | cytosol | 3.2.1.18 | - | -
Sulfatide sulfohydrolase | H2O + Sulfatide → Sulfate + H+ + Cerebroside | cytosol | 3.1.6.1, 3.1.6.8 | - | -
beta-D-Galactosyl-1,4-beta-D-glucosylceramide galactohydrolase | H2O + LacCer → Galactose + Glucocerebroside | cytosol | 3.2.1.23 | - | -
Digalactosylceramide galactohydrolase | H2O + Digalactosylceramide → Galactose + Cerebroside | cytosol | 3.2.1.22 | - | -